MapMan bin: RNA biosynthesis > DNA-dependent RNA polymerase (Pol) complexes > Pol I-V shared regulatory components > subunit 11
Species: Triticum turgidum
Database: MapMan bin assignment (PLAZA 5.0)
Identifier: 15.1.6.9
Parent bin: RNA biosynthesis > DNA-dependent RNA polymerase (Pol) complexes > Pol I-V shared regulatory components

Genes assigned to this bin (4):
TRITD5Av1G160320, TRITD5Bv1G149490, TRITD1Av1G048870, TRITD1Bv1G057950
